CTP biosynthesis via de novo pathway in Acetivibrio ethanolgignens

Class: Pyrimidine metabolism. Proteins placed by automatic annotation (unreviewed entries).

Sub-pathway: UDP from UMP (UMPK route)
Step 1 of 1: UMP kinase (EC 2.7.4.22). Genes: pyrH (ASU35_00365, A0A0V8QJL0)
  UMP + ATP = UDP + ADP [RHEA:24400]

Sub-pathway: CTP from UDP
Step 2 of 2: CTP synthase (glutamine hydrolyzing) (EC 6.3.4.2). Genes: pyrG (ASU35_14555, A0A0V8QBV2)
  UTP + L-glutamine + ATP + H2O = CTP + L-glutamate + ADP + phosphate + 2 H(+) [RHEA:26426]
  UTP + NH4(+) + ATP = CTP + ADP + phosphate + 2 H(+) [RHEA:16597]
  L-glutamine + H2O = L-glutamate + NH4(+) [RHEA:15889]
